AMP biosynthesis via de novo pathway in Halopolyspora algeriensis

Class: Purine metabolism. Proteins placed by automatic annotation (unreviewed entries).

Sub-pathway: AMP from IMP
Step 1 of 2: adenylosuccinate synthase (EC 6.3.4.4). Genes: purA (DFQ14_101438, A0A368W1L1)
  IMP + L-aspartate + GTP = N(6)-(1,2-dicarboxyethyl)-AMP + GDP + phosphate + 2 H(+) [RHEA:15753]
Step 2 of 2: adenylosuccinate lyase (EC 4.3.2.2). Genes: DFQ14_101448 (A0A368W1M4)
  N(6)-(1,2-dicarboxyethyl)-AMP = fumarate + AMP [RHEA:16853]
  (2S)-2-[5-amino-1-(5-phospho-beta-D-ribosyl)imidazole-4-carboxamido]succinate = 5-amino-1-(5-phospho-beta-D-ribosyl)imidazole-4-carboxamide + fumarate [RHEA:23920]
